Organism: Prunus avium

Inferred computationally, by protein orthology, from the curated rice pathway; names of forms and residue numbers follow that pathway's proteins.

Steps in order:

Step 1. GA53+O2+alpha-ketoglutarate->GA44+CO2+succinate
Reaction: GA53 + O2 + 2OG -> GA44 + CO2 + SUCCA
Location: cytosol
Enzyme or catalyst: gibberellin 20-oxidase, gibberellin 2-beta-dioxygenase activity (EC 1.14.11.13)
Where:
  GA53 = gibberellin A53
  2OG = 2-oxoglutarate(2-)
  GA44 = gibberellin A44
  SUCCA = succinate(2-)
  gibberellin 20-oxidase = any of Homologues of gibberellin 2-beta-dioxygenase 7 (LOC_OS07G01340.1), LOC110751135
  Homologues of gibberellin 2-beta-dioxygenase 7 (LOC_OS07G01340.1) = any of Pav_sc0000910.1_g850.1.mk, Pav_sc0003138.1_g240.1.mk
Leads to: step 2

Step 2. GA44+alpha-ketoglutarate+O2->GA19+succinate+CO2
Reaction: GA44 + O2 + 2OG -> GA19 + CO2 + SUCCA
Location: cytosol
Enzyme or catalyst: gibberellin 20-oxidase, gibberellin 2-beta-dioxygenase activity (EC 1.14.11.13)
Where:
  GA19 = gibberellin A19
Leads to: step 4, step 3

Step 3. GA19+O2+alpha-ketoglutarate->GA20+CO2+succinate
Reaction: GA19 + O2 + 2OG -> GA20 + CO2 + SUCCA
Location: cytosol
Where:
  GA20 = gibberellin A20

Step 4. GA19+O2+alpha-ketoglutarate->GA17+succinate+CO2
Reaction: GA19 + O2 + 2OG -> GA17 + CO2 + SUCCA
Location: cytosol
Enzyme or catalyst: gibberellin 20-oxidase, gibberellin 2-beta-dioxygenase activity (EC 1.14.11.13)
Where:
  GA17 = gibberellin A17

Participating genes (3): LOC110751135, Pav_sc0000910.1_g850.1.mk, Pav_sc0003138.1_g240.1.mk

These steps make up the pathway: Gibberellin biosynthesis III (early C-13 hydroxylation)
Plant Reactome R-PAV-1119294; GO: gibberellin biosynthetic process (GO:0009686)

Parent pathway: Hormone signaling, transport, and metabolism